A KEGG organism pathway
Organism: Gordonia rubripertincta (Prokaryotes > Bacteria > Actinomycetota > Gordonia)
Derived from the reference map by orthology, which does not show that the pathway is active here.

## Interactions and regulation (reference wiring, genes placed by orthology)
  Sulfate/Thiosulfate is linked to the complex of cysA2 + cysW1 + cysT (relation type not given).
  Orthophosphate is linked to the complex of pstB3 + pstA + pstC + pstS3 (relation type not given).
  Lipopolysaccharide is linked to the complex of tagH + tagG (relation type not given).
  Taurine is linked to the complex of tauB + ssuC5 + tauA (relation type not given).
  Alkanesulfonate is linked to the complex of ssuB3/ssuB2 + ssuC6/ssuC3 + ssuA/GCWB2_04345 [ssuA] (relation type not given).
  Hemine is linked to the complex of ytrE2/ytrE1 + GCWB2_06785 [hrtB]/GCWB2_18285 [hrtB] (relation type not given).
  Thiamine is linked to the complex of potA + phnU + thiB (relation type not given).
  Fe3+ is linked to the complex of fbpC4 + cysW2 + fbpA10 (relation type not given).
  Molybdate is linked to the complex of cysA3 + cysW3 + modA (relation type not given).
  L-Glutamate is linked to the complex of glnQ2 + gltK + glnP + glnH2 (relation type not given).
  Maltose/Maltodextrin is linked to sugC1/sugC2 (relation type not given).
  Betaine/Choline/L-Proline is linked to the complex of opuCA + opuCB1/opuCB2 + opuCC/GCWB2_09235 [opuC] (relation type not given).
  Galactose oligosaccharide/Cyclomaltodextrin/Maltodextrin is linked to sugC1/sugC2 (relation type not given).
  L-Valine/L-Leucine/L-Isoleucine is linked to the complex of livF5 group (livF5, livF1, livF2, livF3) + lptB1 + livH3/GCWB2_10090 [livM] + livH3/livH1 + braC group (braC, GCWB2_21775 [livK], GCWB2_11275 [livK], GCWB2_12160 [livK]) (relation type not given).
  Melibiose/Raffinose/Isomaltotriose is linked to sugC1/sugC2 (relation type not given).
  Mannitol/D-Sorbitol is linked to the complex of sugC1/sugC2 + ycjP + sugA2 + GCWB2_22930 [smoE] (relation type not given).
  D-Methionine is linked to the complex of metN + metI + metQ1/metQ2 (relation type not given).
  Urea is linked to the complex of livF4 + glnQ3 + GCWB2_17520 [urtC] + livH2 + amiC (relation type not given).
  Sucrose/Maltose/alpha,alpha-Trehalose is linked to sugC1/sugC2 (relation type not given).
  alpha,alpha-Trehalose/Maltose is linked to the complex of sugB + sugA1 + lpqY (relation type not given).
  Glutathione is linked to the complex of oppD1 + oppC + oppB + GCWB2_02910 [gsiB] (relation type not given).
  Cellobiose is linked to sugC1/sugC2 (relation type not given).
  alpha-1,5-L-Arabinobiose/alpha-1,5-L-Arabinotriose/alpha-1,5-L-Arabinotetraose is linked to sugC1/sugC2 (relation type not given).
  Chitobiose is linked to sugC1/sugC2 (relation type not given).
  Phospholipid is linked to the complex of GCWB2_05375 [mlaF] group (GCWB2_05375 [mlaF], GCWB2_01975 [mlaF], GCWB2_02120 [mlaF], GCWB2_03180 [mlaF]) + mlaE9 group (mlaE9, mlaE10, mlaE1, mlaE2, mlaE3, mlaE4, mlaE5, mlaE6, mlaE13, mlaE14, mlaE15, mlaE16, mlaE11, mlaE12, mlaE7, mlaE8, mlaE17, mlaE18, mlaE19, mlaE20) + GCWB2_05395 [mlaD] group (GCWB2_05395 [mlaD], GCWB2_05400 [mlaD], GCWB2_05410 [mlaD], GCWB2_05415 [mlaD], GCWB2_01715 [mlaD], GCWB2_01720 [mlaD], GCWB2_01905 [mlaD], GCWB2_01910 [mlaD], GCWB2_02090 [mlaD], GCWB2_02095 [mlaD], GCWB2_15490 [mlaD], GCWB2_19815 [mlaD], GCWB2_19820 [mlaD], GCWB2_19825 [mlaD], GCWB2_19830 [mlaD], GCWB2_19835 [mlaD], GCWB2_19840 [mlaD], GCWB2_11490 [mlaD], GCWB2_11495 [mlaD], GCWB2_11500 [mlaD], GCWB2_11505 [mlaD], GCWB2_11510 [mlaD], GCWB2_11515 [mlaD], GCWB2_03150 [mlaD], GCWB2_03155 [mlaD], GCWB2_21130 [mlaD], GCWB2_21135 [mlaD], GCWB2_21140 [mlaD], GCWB2_21145 [mlaD], GCWB2_21150 [mlaD], GCWB2_21155 [mlaD], GCWB2_21370 [mlaD], GCWB2_21375 [mlaD], GCWB2_21380 [mlaD], GCWB2_01725 [mlaD], GCWB2_01730 [mlaD], GCWB2_01915 [mlaD], GCWB2_01920 [mlaD], GCWB2_02100 [mlaD], GCWB2_02105 [mlaD], GCWB2_02110 [mlaD], GCWB2_15470 [mlaD], GCWB2_15475 [mlaD], GCWB2_15480 [mlaD], GCWB2_15485 [mlaD], GCWB2_15495 [mlaD], GCWB2_03160 [mlaD], GCWB2_03165 [mlaD], GCWB2_03170 [mlaD], GCWB2_21385 [mlaD], GCWB2_21390 [mlaD], GCWB2_21395 [mlaD], GCWB2_05390 [mlaD], GCWB2_05405 [mlaD], GCWB2_01735 [mlaD], GCWB2_01925 [mlaD], GCWB2_01710 [mlaD], GCWB2_01900 [mlaD], GCWB2_02085 [mlaD], GCWB2_03145 [mlaD]) (relation type not given).
  Manganese is linked to the complex of yusV2 + mntB + GCWB2_17905 [mntC] (relation type not given).
  Coelichelin/Fe-enterobactin is linked to the complex of yfiY1/yfmC2 + yfiZ + yusV3 + yfhA (relation type not given).
  D-Glucose/D-Mannose is linked to sugC1/sugC2 (relation type not given).
  Biotin is linked to the complex of bioN + bioM + bioY (relation type not given).
  Biotin is linked to the complex of ecfT + bioY (relation type not given).

## Genes
  sbpA (GCWB2_16505): Sulfate-binding protein precursor [K23163]
  cysT (GCWB2_16500): Sulfate transport system permease protein CysT [K02046]
  cysW1 (GCWB2_16495): Sulfate transport system permease protein CysW [K02047]
  cysA2 (GCWB2_16490): Sulfate/thiosulfate import ATP-binding protein CysA [K02045; EC 7.3.2.3]
  tauA (GCWB2_07020): Taurine-binding periplasmic protein precursor [K15551]
  ssuC5 (GCWB2_07015): Putative aliphatic sulfonates transport permease protein SsuC [K15552]
  tauB (GCWB2_07025): Taurine import ATP-binding protein TauB [K10831; EC 7.6.2.7]
  ssuA (GCWB2_09780): Putative aliphatic sulfonates-binding protein precursor [K15553]
  GCWB2_04345: alkanesulfonate transporter substrate-binding subunit [K15553]
  ssuC6 (GCWB2_09760): Putative aliphatic sulfonates transport permease protein SsuC [K15554]
  ssuC3 (GCWB2_04355): Putative aliphatic sulfonates transport permease protein SsuC [K15554]
  ssuB3 (GCWB2_09765): Aliphatic sulfonates import ATP-binding protein SsuB [K15555; EC 7.6.2.14]
  ssuB2 (GCWB2_04350): Aliphatic sulfonates import ATP-binding protein SsuB [K15555; EC 7.6.2.14]
  modA (GCWB2_22370): Molybdate-binding periplasmic protein precursor [K02020]
  cysW3 (GCWB2_22365): Sulfate transport system permease protein CysW [K02018]
  cysA3 (GCWB2_22360): Sulfate/thiosulfate import ATP-binding protein CysA [K02017; EC 7.3.2.5]
  fbpA10 (GCWB2_21645): Major ferric iron-binding protein precursor [K02012]
  cysW2 (GCWB2_21640): Sulfate transport system permease protein CysW [K02011]
  fbpC4 (GCWB2_21635): Fe(3+) ions import ATP-binding protein FbpC [K02010; EC 7.2.2.7]
  thiB (GCWB2_17350): Thiamine-binding periplasmic protein precursor [K02064]
  phnU (GCWB2_17345): Putative 2-aminoethylphosphonate transport system permease protein PhnU [K02063]
  potA (GCWB2_17340): Spermidine/putrescine import ATP-binding protein PotA [K02062; EC 7.6.2.15]
  GCWB2_09235: Substrate binding domain of ABC-type glycine betaine transport system [K05845]
  opuCC (GCWB2_07690): Carnitine transport binding protein OpuCC precursor [K05845]
  opuCB1 (GCWB2_07695): Glycine betaine/carnitine/choline transport system permease protein OpuCB [K05846]
  opuCB2 (GCWB2_07705): Glycine betaine/carnitine/choline transport system permease protein OpuCB [K05846]
  opuCA (GCWB2_07700): Carnitine transport ATP-binding protein OpuCA [K05847; EC 7.6.2.9]
  sugC1 (GCWB2_09170): Trehalose import ATP-binding protein SugC [K10112; EC 7.5.2.-]
  sugC2 (GCWB2_22915): Trehalose import ATP-binding protein SugC [K10112; EC 7.5.2.-]
  GCWB2_22930: putative ABC transporter-binding protein precursor [K10227]
  sugA2 (GCWB2_22925): Trehalose transport system permease protein SugA [K10228]
  ycjP (GCWB2_22920): Inner membrane ABC transporter permease protein YcjP [K10229]
  lpqY (GCWB2_09155): Trehalose-binding lipoprotein LpqY precursor [K10236]
  sugA1 (GCWB2_09160): Trehalose transport system permease protein SugA [K10237]
  sugB (GCWB2_09165): Trehalose transport system permease protein SugB [K10238]
  GCWB2_05395: mce related protein [K02067]
  GCWB2_05400: mce related protein [K02067]
  GCWB2_05410: mce related protein [K02067]
  GCWB2_05415: mce related protein [K02067]
  GCWB2_01715: mce related protein [K02067]
  GCWB2_01720: mce related protein [K02067]
  GCWB2_01905: mce related protein [K02067]
  GCWB2_01910: mce related protein [K02067]
  GCWB2_02090: mce related protein [K02067]
  GCWB2_02095: mce related protein [K02067]
  GCWB2_15490: mce related protein [K02067]
  GCWB2_19815: mce related protein [K02067]
  GCWB2_19820: mce related protein [K02067]
  GCWB2_19825: mce related protein [K02067]
  GCWB2_19830: mce related protein [K02067]
  GCWB2_19835: mce related protein [K02067]
  GCWB2_19840: mce related protein [K02067]
  GCWB2_11490: mce related protein [K02067]
  GCWB2_11495: mce related protein [K02067]
  GCWB2_11500: mce related protein [K02067]
  GCWB2_11505: mce related protein [K02067]
  GCWB2_11510: mce related protein [K02067]
  GCWB2_11515: mce related protein [K02067]
  GCWB2_03150: mce related protein [K02067]
  GCWB2_03155: mce related protein [K02067]
  GCWB2_21130: mce related protein [K02067]
  GCWB2_21135: mce related protein [K02067]
  GCWB2_21140: mce related protein [K02067]
  GCWB2_21145: mce related protein [K02067]
  GCWB2_21150: mce related protein [K02067]
  GCWB2_21155: mce related protein [K02067]
  GCWB2_21370: mce related protein [K02067]
  GCWB2_21375: mce related protein [K02067]
  GCWB2_21380: mce related protein [K02067]
  GCWB2_01725: mce related protein [K02067]
  GCWB2_01730: mce related protein [K02067]
  GCWB2_01915: mce related protein [K02067]
  GCWB2_01920: mce related protein [K02067]
  GCWB2_02100: mce related protein [K02067]
  GCWB2_02105: mce related protein [K02067]
  GCWB2_02110: mce related protein [K02067]
  GCWB2_15470: mce related protein [K02067]
  GCWB2_15475: mce related protein [K02067]
  GCWB2_15480: mce related protein [K02067]
  GCWB2_15485: mce related protein [K02067]
  GCWB2_15495: hypothetical protein [K02067]
  GCWB2_03160: mce related protein [K02067]
  GCWB2_03165: mce related protein [K02067]
  GCWB2_03170: mce related protein [K02067]
  GCWB2_21385: mce related protein [K02067]
  GCWB2_21390: mce related protein [K02067]
  GCWB2_21395: mce related protein [K02067]
  GCWB2_05390: mce related protein [K02067]
  GCWB2_05405: mce related protein [K02067]
  GCWB2_01735: mce related protein [K02067]
  GCWB2_01925: mce related protein [K02067]
  GCWB2_01710: hypothetical protein [K02067]
  GCWB2_01900: hypothetical protein [K02067]
  GCWB2_02085: hypothetical protein [K02067]
  GCWB2_03145: hypothetical protein [K02067]
  mlaE9 (GCWB2_05380): putative phospholipid ABC transporter permease protein MlaE [K02066]
  mlaE10 (GCWB2_05385): putative phospholipid ABC transporter permease protein MlaE [K02066]
  mlaE1 (GCWB2_01700): putative phospholipid ABC transporter permease protein MlaE [K02066]
  mlaE2 (GCWB2_01705): putative phospholipid ABC transporter permease protein MlaE [K02066]
  mlaE3 (GCWB2_01890): putative phospholipid ABC transporter permease protein MlaE [K02066]
  mlaE4 (GCWB2_01895): putative phospholipid ABC transporter permease protein MlaE [K02066]
  mlaE5 (GCWB2_02075): putative phospholipid ABC transporter permease protein MlaE [K02066]
  mlaE6 (GCWB2_02080): putative phospholipid ABC transporter permease protein MlaE [K02066]
  mlaE13 (GCWB2_15500): putative phospholipid ABC transporter permease protein MlaE [K02066]
  mlaE14 (GCWB2_15505): putative phospholipid ABC transporter permease protein MlaE [K02066]
  mlaE15 (GCWB2_19845): putative phospholipid ABC transporter permease protein MlaE [K02066]
  mlaE16 (GCWB2_19850): putative phospholipid ABC transporter permease protein MlaE [K02066]
  mlaE11 (GCWB2_11520): putative phospholipid ABC transporter permease protein MlaE [K02066]
  mlaE12 (GCWB2_11525): putative phospholipid ABC transporter permease protein MlaE [K02066]
  mlaE7 (GCWB2_03135): putative phospholipid ABC transporter permease protein MlaE [K02066]
  mlaE8 (GCWB2_03140): putative phospholipid ABC transporter permease protein MlaE [K02066]
  mlaE17 (GCWB2_21160): putative phospholipid ABC transporter permease protein MlaE [K02066]
  mlaE18 (GCWB2_21165): putative phospholipid ABC transporter permease protein MlaE [K02066]
  mlaE19 (GCWB2_21360): putative phospholipid ABC transporter permease protein MlaE [K02066]
  mlaE20 (GCWB2_21365): putative phospholipid ABC transporter permease protein MlaE [K02066]
  GCWB2_05375: putative ABC transporter ATP-binding protein [K02065]
  GCWB2_01975: putative ABC transporter ATP-binding protein [K02065]
  GCWB2_02120: putative ABC transporter ATP-binding protein [K02065]
  GCWB2_03180: putative ABC transporter ATP-binding protein [K02065]
  pstS3 (GCWB2_19760): Phosphate-binding protein PstS 3 precursor [K02040]
  pstC (GCWB2_19755): Phosphate transport system permease protein PstC [K02037]
  pstA (GCWB2_19750): Phosphate transport system permease protein PstA [K02038]
  pstB3 (GCWB2_19745): Phosphate import ATP-binding protein PstB 3 [K02036; EC 7.3.2.1]
  glnH2 (GCWB2_14290): ABC transporter glutamine-binding protein GlnH precursor [K10005]
  glnP (GCWB2_14295): putative glutamine ABC transporter permease protein GlnP [K10006]
  gltK (GCWB2_14300): Glutamate/aspartate transport system permease protein GltK [K10007]
  glnQ2 (GCWB2_14285): Glutamine transport ATP-binding protein GlnQ [K10008; EC 7.4.2.1]
  GCWB2_21775: hypothetical protein [K01999]
  GCWB2_11275: hypothetical protein [K01999]
  GCWB2_12160: hypothetical protein [K01999]
  braC (GCWB2_10075): Leucine-, isoleucine-, valine-, threonine-, and alanine-binding protein precursor [K01999]
  livH3 (GCWB2_21780): High-affinity branched-chain amino acid transport system permease protein LivH [K01997, K01998]
  livH1 (GCWB2_10095): High-affinity branched-chain amino acid transport system permease protein LivH [K01997]
  GCWB2_10090: leucine/isoleucine/valine transporter permease subunit [K01998]
  lptB1 (GCWB2_10085): Lipopolysaccharide export system ATP-binding protein LptB [K01995]
  livF5 (GCWB2_21790): High-affinity branched-chain amino acid transport ATP-binding protein LivF [K01996]
  livF1 (GCWB2_10080): High-affinity branched-chain amino acid transport ATP-binding protein LivF [K01996]
  livF2 (GCWB2_11290): High-affinity branched-chain amino acid transport ATP-binding protein LivF [K01996]
  livF3 (GCWB2_12165): High-affinity branched-chain amino acid transport ATP-binding protein LivF [K01996]
  metQ1 (GCWB2_04425): Methionine-binding lipoprotein MetQ precursor [K02073]
  metQ2 (GCWB2_07900): Methionine-binding lipoprotein MetQ precursor [K02073]
  metI (GCWB2_07905): D-methionine transport system permease protein MetI [K02072]
  metN (GCWB2_07910): Methionine import ATP-binding protein MetN [K02071]
  amiC (GCWB2_17530): Aliphatic amidase expression-regulating protein [K11959]
  livH2 (GCWB2_17525): High-affinity branched-chain amino acid transport system permease protein LivH [K11960]
  GCWB2_17520: leucine/isoleucine/valine transporter permease subunit [K11961]
  glnQ3 (GCWB2_17515): Glutamine transport ATP-binding protein GlnQ [K11962]
  livF4 (GCWB2_17510): High-affinity branched-chain amino acid transport ATP-binding protein LivF [K11963]
  GCWB2_02910: putative monoacyl phosphatidylinositol tetramannoside-binding protein LpqW precursor [K13889]
  oppB (GCWB2_02895): Oligopeptide transport system permease protein OppB [K13890]
  oppC (GCWB2_02900): Oligopeptide transport system permease protein OppC [K13891]
  oppD1 (GCWB2_02905): Oligopeptide transport ATP-binding protein OppD [K13892]
  yfiY1 (GCWB2_02960): putative siderophore-binding lipoprotein YfiY precursor [K25286]
  yfmC2 (GCWB2_20225): Fe(3+)-citrate-binding protein YfmC precursor [K25286]
  yfiZ (GCWB2_20240): putative siderophore transport system permease protein YfiZ precursor [K23186]
  yfhA (GCWB2_20245): putative siderophore transport system permease protein YfhA [K23187]
  yusV3 (GCWB2_20250): putative siderophore transport system ATP-binding protein YusV [K23188; EC 7.2.2.17, 7.2.2.-]
  GCWB2_17905: putative periplasmic iron-binding protein precursor [K11601]
  mntB (GCWB2_17915): Manganese transport system membrane protein MntB [K11602]
  yusV2 (GCWB2_17910): putative siderophore transport system ATP-binding protein YusV [K11603; EC 7.2.2.5]
  bioY (GCWB2_08525): Biotin transporter BioY [K03523]
  bioN (GCWB2_08515): Energy-coupling factor transporter transmembrane protein BioN [K16783]
  bioM (GCWB2_08520): Biotin transport ATP-binding protein BioM [K16784; EC 7.6.2.-]
  ecfT (GCWB2_00690): Energy-coupling factor transporter transmembrane protein EcfT [K16785]
  tagG (GCWB2_01130): Teichoic acid translocation permease protein TagG [K09690]
  tagH (GCWB2_01125): Teichoic acids export ATP-binding protein TagH [K09691; EC 7.5.2.14]
  GCWB2_06785: FtsX-like permease family protein [K09813]
  GCWB2_18285: FtsX-like permease family protein [K09813]
  ytrE2 (GCWB2_18290): ABC transporter ATP-binding protein YtrE [K09814; EC 7.6.2.-]
  ytrE1 (GCWB2_06780): ABC transporter ATP-binding protein YtrE [K09814; EC 7.6.2.-]
  ftsX (GCWB2_17950): Cell division protein FtsX [K09811]
  ftsE (GCWB2_17955): Cell division ATP-binding protein FtsE [K09812]
  irtA2 (GCWB2_20030): Iron import ATP-binding/permease protein IrtA [K14698; EC 7.-.-.-]
  irtB (GCWB2_20025): Iron import ATP-binding/permease protein IrtB [K14699; EC 7.-.-.-]
  GCWB2_22700: Putative multidrug export ATP-binding/permease protein [K18887]
  GCWB2_22705: putative ABC transporter ATP-binding protein [K18888]
  GCWB2_04495: putative ABC transporter ATP-binding protein [K16012]
  cydD (GCWB2_04490): ATP-binding/permease protein CydD [K16013]
  bacA (GCWB2_09895): Vitamin B12 transport ATP-binding protein BacA [K02471]

The pathway described above: ABC transporters - Gordonia rubripertincta
KEGG pathway gru02010
Class: Environmental Information Processing > Membrane transport
